Organism: Pisum sativum
Source: MapMan bin assignment (PLAZA 5.0)

Genes assigned to this bin (2):
- Psat0s1078g0040
- Psat2g079520

MapMan bin: Secondary metabolism > phenolics > flavonoid biosynthesis > flavonols > flavonol synthase
Identifier: 9.2.2.6.1
Parent bin: Secondary metabolism > phenolics > flavonoid biosynthesis > flavonols
